Lipoprotein biosynthesis (N-acyl transfer) in Chryseobacterium piscicola

Class: Protein modification. Proteins placed by automatic annotation (unreviewed entries).

Member: apolipoprotein N-acyltransferase (EC 2.3.1.269). Genes: lnt (B0A70_00680, A0A1N7MB76)
  N-terminal S-1,2-diacyl-sn-glyceryl-L-cysteinyl-[lipoprotein] + a glycerophospholipid = N-acyl-S-1,2-diacyl-sn-glyceryl-L-cysteinyl-[lipoprotein] + a 2-acyl-sn-glycero-3-phospholipid + H(+) [RHEA:48228]
